MapMan bin: Solute transport > carrier-mediated transport > DMT superfamily > nucleobase cation transporter (UPS)
Species: Helianthus annuus
Database: MapMan bin assignment (PLAZA 5.0)
Identifier: 24.2.1.2
Parent bin: Solute transport > carrier-mediated transport > DMT superfamily

Genes assigned to this bin (2):
- HanXRQChr08g0211801
- HanXRQChr08g0211791
